# Citrate cycle (TCA cycle) - Stygiolobus caldivivus
KEGG pathway csty00020
Organism: Stygiolobus caldivivus (Prokaryotes > Archaea > Thermoproteota > Stygiolobus)
The steps and any description are KEGG's general ones. This genome's genes are matched to them by orthology.
Class: Metabolism > Carbohydrate metabolism

The citrate cycle (TCA cycle, Krebs cycle) is an important aerobic pathway for the final steps of the oxidation of carbohydrates and fatty acids. The cycle starts with acetyl-CoA, the activated form of acetate, derived from glycolysis and pyruvate oxidation for carbohydrates and from beta oxidation of fatty acids. The two-carbon acetyl group in acetyl-CoA is transferred to the four-carbon compound of oxaloacetate to form the six-carbon compound of citrate. In a series of reactions two carbons in citrate are oxidized to CO2 and the reaction pathway supplies NADH for use in the oxidative phosphorylation and other metabolic processes. The pathway also supplies important precursor metabolites including 2-oxoglutarate. At the end of the cycle the remaining four-carbon part is transformed back to oxaloacetate. According to the genome sequence data, many organisms seem to lack genes for the full cycle, but contain genes for specific segments.

Citrate cycle (TCA cycle, Krebs cycle) (module M00009, complete in this genome):
(1) Acetyl-CoA + Oxaloacetate <=> Citrate. Citrate + CoA <=> Acetyl-CoA + H2O + Oxaloacetate (R00351, EC 2.3.3.1, 2.3.3.5). Catalysed by citrate synthase: KN1_17470, KN1_22340.
(2) Citrate <=> Isocitrate. Citrate <=> cis-Aconitate + H2O (R01325, EC 4.2.1.3). Catalysed by aconitate hydratase: KN1_21830. Then: Isocitrate <=> cis-Aconitate + H2O (R01900, EC 4.2.1.3). Catalysed by aconitate hydratase: KN1_21830. Alternatively: Citrate <=> Isocitrate (R01324, EC 4.2.1.3). Catalysed by aconitate hydratase: KN1_21830.
(3) Isocitrate => 2-Oxoglutarate. Isocitrate + NADP+ <=> Oxalosuccinate + NADPH + H+ (R01899, EC 1.1.1.42). Catalysed by isocitrate dehydrogenase: KN1_05850. Then: Oxalosuccinate <=> 2-Oxoglutarate + CO2 (R00268, EC 1.1.1.42). Catalysed by isocitrate dehydrogenase: KN1_05850. Alternatively: Isocitrate + NADP+ <=> 2-Oxoglutarate + CO2 + NADPH + H+ (R00267, EC 1.1.1.42). Catalysed by isocitrate dehydrogenase: KN1_05850.
(4) 2-Oxoglutarate + Enzyme N6-(lipoyl)lysine => [Dihydrolipoyllysine-residue succinyltransferase] S-succinyldihydrolipoyllysine. Reaction R00621 then R03316 or R01700. No gene is listed for this step.
(5) [Dihydrolipoyllysine-residue succinyltransferase] S-succinyldihydrolipoyllysine <=> Succinyl-CoA + Enzyme N6-(dihydrolipoyl)lysine. Reaction R02570. No gene is listed for this step.
(6) Enzyme N6-(dihydrolipoyl)lysine <=> Enzyme N6-(lipoyl)lysine. Enzyme N6-(dihydrolipoyl)lysine + NAD+ <=> Enzyme N6-(lipoyl)lysine + NADH + H+ (R07618, EC 1.8.1.4). Catalysed by dihydrolipoyl dehydrogenase: KN1_03970, KN1_04140, KN1_23580, KN1_26850.
* Alternative to steps 4-5: 2-Oxoglutarate <=> Succinyl-CoA. 2 Reduced ferredoxin + Succinyl-CoA + CO2 + 2 H+ <=> 2 Oxidized ferredoxin + 2-Oxoglutarate + CoA (R01197, EC 1.2.7.11, 1.2.7.3). Catalysed by 2-oxoglutarate/2-oxoacid ferredoxin oxidoreductase subunit alpha: KN1_07340, KN1_16060; 2-oxoglutarate/2-oxoacid ferredoxin oxidoreductase subunit beta: KN1_07350, KN1_16050.
(7) Succinyl-CoA <=> Succinate. ATP + Succinate + CoA <=> ADP + Orthophosphate + Succinyl-CoA (R00405, EC 6.2.1.5). Catalysed by succinyl-CoA synthetase alpha subunit: KN1_15260; succinyl-CoA synthetase beta subunit: KN1_15250.
(8) Succinate <=> Fumarate. Quinone + Succinate <=> Hydroquinone + Fumarate (R02164, EC 1.3.5.1). Catalysed by succinate dehydrogenase flavoprotein subunit: KN1_02910; succinate dehydrogenase iron-sulfur subunit: KN1_02920; succinate dehydrogenase cytochrome b subunit: KN1_02930; succinate dehydrogenase subunit D: KN1_02940.
(9) Fumarate <=> (S)-Malate. (S)-Malate <=> Fumarate + H2O (R01082, EC 4.2.1.2). Catalysed by fumarate hydratase, class II: KN1_04500.
(10) (S)-Malate <=> Oxaloacetate. (S)-Malate + NAD+ <=> Oxaloacetate + NADH + H+ (R00342, EC 1.1.1.37). Catalysed by malate dehydrogenase: KN1_22300.

Further reactions:
* Pyruvate <=> Acetyl-CoA. 2 Reduced ferredoxin + Acetyl-CoA + CO2 + 2 H+ <=> 2 Oxidized ferredoxin + Pyruvate + CoA (R01196, EC 1.2.7.1, 1.2.7.11). Catalysed by pyruvate ferredoxin oxidoreductase alpha subunit: KN1_02150, KN1_28680; pyruvate ferredoxin oxidoreductase beta subunit: KN1_02140, KN1_28690; pyruvate ferredoxin oxidoreductase delta subunit: KN1_02160, KN1_28670; pyruvate ferredoxin oxidoreductase gamma subunit: KN1_02170, KN1_28660; 2-oxoglutarate/2-oxoacid ferredoxin oxidoreductase subunit alpha: KN1_07340, KN1_16060; 2-oxoglutarate/2-oxoacid ferredoxin oxidoreductase subunit beta: KN1_07350, KN1_16050.

Compounds on the reference map, across all species:
Pyruvate; Acetyl-CoA; 2-Oxoglutarate; Oxaloacetate; Succinate; Thiamin diphosphate; Phosphoenolpyruvate; Succinyl-CoA; Fumarate; (S)-Malate; Citrate; Isocitrate; cis-Aconitate; 2-(alpha-Hydroxyethyl)thiamine diphosphate; Oxalosuccinate; 3-Carboxy-1-hydroxypropyl-ThPP; Enzyme N6-(lipoyl)lysine; Enzyme N6-(dihydrolipoyl)lysine; [Dihydrolipoyllysine-residue succinyltransferase] S-succinyldihydrolipoyllysine; [Dihydrolipoyllysine-residue acetyltransferase] S-acetyldihydrolipoyllysine

Modules complete in this genome:
* Citrate cycle, first carbon oxidation, oxaloacetate => 2-oxoglutarate (M00010)
* Citrate cycle, second carbon oxidation, 2-oxoglutarate => oxaloacetate (M00011)
* Citrate cycle (TCA cycle, Krebs cycle) (M00009)
* Pyruvate oxidation, pyruvate => acetyl-CoA (M00307)
* Methylcitrate cycle (M00982)

Related pathways:
* Glycolysis / Gluconeogenesis; Ascorbate and aldarate metabolism; Fatty acid biosynthesis; Fatty acid degradation; Oxidative phosphorylation; Arginine biosynthesis; Alanine, aspartate and glutamate metabolism; Valine, leucine and isoleucine degradation; Tyrosine metabolism; D-Amino acid metabolism; Glyoxylate and dicarboxylate metabolism
